One subsystem of EMBL GEMs Wenyingzhuangia fucanilytica CZ1127, a genome-scale metabolic model of Wenyingzhuangia fucanilytica CZ1127: 13 reactions and 15 genes.
The model file names no subsystems; reactions are grouped by the subsystem or pathway that their identifiers have in BiGG, VMH, KEGG or MetaCyc, so a group may be only a fragment of its pathway.

reaction | equation | compartment | EC | gene rule | PMID
Oxoglutarate dehydrogenase (dihydrolipoamide S-succinyltransferase) | CoA + S Succinyldihydrolipoamide => Succinyl-CoA + Dihydrolipoamide | cytosol | 2.3.1.61 | WP_068824230.1 or WP_068824570.1 | -
Succinyl-CoA synthetase (ADP-forming) | ATP + CoA + Succinate <=> ADP + Phosphate + Succinyl-CoA | cytosol | 6.2.1.5 | (WP_068824659.1 and WP_068824802.1) or (WP_068824662.1 and WP_068824802.1) | -
Fumarase | Fumarate + H2O <=> L-Malate | cytosol | 4.2.1.2 | WP_068824350.1 | -
Malate dehydrogenase | L-Malate + NAD+ <=> H+ + NADH + Oxaloacetate | cytosol | 1.1.1.37 | WP_068827800.1 | -
Citrate synthase | Acetyl-CoA + H2O + Oxaloacetate => Citrate + CoA + H+ | cytosol | 2.3.3.3 | WP_068824043.1 | -
Aconitase | Citrate <=> Isocitrate | cytosol | 4.2.1.3 | WP_068824755.1 or WP_068824757.1 | -
Aconitase (half-reaction B, Isocitrate hydro-lyase) | Cis-Aconitate + H2O <=> Isocitrate | cytosol | 4.2.1.3 | WP_068824755.1 | -
Isocitrate dehydrogenase (NADP) | Isocitrate + NADP+ <=> 2-Oxoglutarate + CO2 + NADPH | cytosol | 1.1.1.42 | WP_068825978.1 | -
2-Oxogluterate dehydrogenase | 2-Oxoglutarate + CoA + NAD+ => CO2 + NADH + Succinyl-CoA | cytosol | 2.3.1.61 | WP_068823979.1 and WP_068824230.1 and WP_068824231.1 | -
2 oxoglutarate decarboxylase | 2-Oxoglutarate + H+ => CO2 + Succinic semialdehyde | cytosol | 4.1.1.71 | WP_068826863.1 | -
Aconitase (half-reaction A, Citrate hydro-lyase) | Citrate <=> Cis-Aconitate + H2O | cytosol | 4.2.1.3 | WP_068824755.1 | -
Malate dehydrogenase (ubiquinone 8 as acceptor) | L-Malate + Ubiquinone-8 => Oxaloacetate + Ubiquinol-8 | cytosol | - | WP_068826878.1 | -
Malate dehydrogenase (menaquinone 8 as acceptor) | L-Malate + Menaquinone 8 => Menaquinol 8 + Oxaloacetate | cytosol | - | WP_068826878.1 | -

Genes: WP_068824755.1, WP_068824757.1, WP_068824230.1, WP_068824570.1, WP_068823979.1, WP_068824231.1, WP_068824043.1, WP_068824350.1, WP_068825978.1, WP_068827800.1, WP_068826878.1, WP_068826863.1, WP_068824659.1, WP_068824802.1, WP_068824662.1

Subsystem: Citric Acid Cycle